Organism: Solanum tuberosum
Source: MapMan bin assignment (Mercator4 v7, UniTato)

Genes assigned to this bin (3):
- Soltu.DM.03G015760
- Soltu.DM.08G025900
- Soltu.DM.01G031880

MapMan bin: 18 > 4 > 1 > 4
Identifier: 18.4.1.4
Parent bin: Protein modification > phosphorylation > TKL protein kinase activities
